L-isoleucine biosynthesis in Devosia marina

Class: Amino-acid biosynthesis. Proteins placed by automatic annotation (unreviewed entries).

Sub-pathway: 2-oxobutanoate from L-threonine
Step 1 of 1: threonine ammonia-lyase (EC 4.3.1.19). Genes: ilvA (GO014_12605, A0A7X3K4F0)
  L-threonine = 2-oxobutanoate + NH4(+) [RHEA:22108]

Sub-pathway: 2-oxobutanoate from pyruvate
Step 1 of 3: (R)-citramalate synthase (EC 2.3.3.21). Genes: GO014_01315 (A0A7X3FN78)
  pyruvate + acetyl-CoA + H2O = (3R)-citramalate + CoA + H(+) [RHEA:19045]

Sub-pathway: L-isoleucine from 2-oxobutanoate
Step 1 of 4: acetolactate synthase (EC 2.2.1.6). Genes: GO014_06530 (A0A7X3K378), ilvN (GO014_06525, A0A7X3K3I9)
  2 pyruvate + H(+) = (2S)-2-acetolactate + CO2 [RHEA:25249]
Step 2 of 4: ketol-acid reductoisomerase (NADP(+)) (EC 1.1.1.86); ketol-acid reductoisomerase [NAD(P)(+)] (EC 1.1.1.383). Genes: ilvC (GO014_06480, A0A7X3FQD1)
  (2R)-2,3-dihydroxy-3-methylbutanoate + NADP(+) = (2S)-2-acetolactate + NADPH + H(+) [RHEA:22068]
  (2R,3R)-2,3-dihydroxy-3-methylpentanoate + NADP(+) = (S)-2-ethyl-2-hydroxy-3-oxobutanoate + NADPH + H(+) [RHEA:13493]
Step 3 of 4: dihydroxy-acid dehydratase (EC 4.2.1.9). Genes: ilvD (GO014_10890, A0A7X3FSP7)
  (2R)-2,3-dihydroxy-3-methylbutanoate = 3-methyl-2-oxobutanoate + H2O [RHEA:24809]
  (2R,3R)-2,3-dihydroxy-3-methylpentanoate = (S)-3-methyl-2-oxopentanoate + H2O [RHEA:27694]
Step 3 of 4: dihydroxy-acid dehydratase (EC 4.2.1.9). Genes: ilvD (GO014_18605, A0A7X3K536)
  (2R,3R)-2,3-dihydroxy-3-methylpentanoate = (S)-3-methyl-2-oxopentanoate + H2O [RHEA:27694]
  (2R)-2,3-dihydroxy-3-methylbutanoate = 3-methyl-2-oxobutanoate + H2O [RHEA:24809]
Step 4 of 4: branched-chain-amino-acid transaminase (EC 2.6.1.42). Genes: ilvE (GO014_16535, A0A7X3FTS4)
  L-valine + 2-oxoglutarate = 3-methyl-2-oxobutanoate + L-glutamate [RHEA:24813]
  L-isoleucine + 2-oxoglutarate = (S)-3-methyl-2-oxopentanoate + L-glutamate [RHEA:24801]
  L-leucine + 2-oxoglutarate = 4-methyl-2-oxopentanoate + L-glutamate [RHEA:18321]
